EMBL GEMs Pseudoalteromonas espejiana ATCC 29659: genome-scale metabolic model of Pseudoalteromonas espejiana ATCC 29659
Built automatically with CarveMe from the RefSeq genome (Machado et al. 2018, PMID 30192979).

The model has 1893 reactions, 1345 metabolites and 839 genes. Metabolites by compartment: cytosol 840, periplasm 284, extracellular space 221.
The model file names no subsystems; reactions are grouped by the subsystem or pathway that their identifiers have in BiGG, VMH, KEGG or MetaCyc, so a group may be only a fragment of its pathway.

Subsystems (reactions, genes):
- Exchange and demand reactions: 217, 0
- Glycerophospholipid metabolism: 187, 18
- Transport, Outer Membrane Porin: 164, 6
- Cofactor and Prosthetic Group Biosynthesis: 140, 138
- Transport, Inner Membrane: 132, 41
- Nucleotide Salvage Pathway: 116, 69
- Cell Envelope Biosynthesis: 111, 42
- Alternate Carbon Metabolism: 77, 68
- Transport: 67, 46
- Membrane Lipid Metabolism: 56, 27
- Lipopolysaccharide Biosynthesis / Recycling: 48, 29
- Arginine and proline metabolism: 37, 39
- Inorganic Ion Transport and Metabolism: 32, 28
- Transport, extracellular: 30, 28
- Transport, Outer Membrane: 28, 11
- Murein Recycling: 24, 17
- Oxidative Phosphorylation: 23, 30
- Valine, leucine, and isoleucine metabolism: 21, 18
- Purine and Pyrimidine Biosynthesis: 20, 19
- Glycolysis / Gluconeogenesis: 20, 27
- Tyrosine, Tryptophan, and Phenylalanine Metabolism: 20, 18
- Methionine Metabolism: 17, 16
- Reactions with no subsystem: 17, 17
- Histidine metabolism: 15, 13
- Cysteine Metabolism: 13, 26
- Threonine and Lysine Metabolism: 13, 20
- Folate Metabolism: 12, 12
- Pentose phosphate pathway: 12, 13
- Murein Biosynthesis: 11, 6
- Citric Acid Cycle: 10, 17
- Glycine and Serine Metabolism: 9, 11
- Nitrogen metabolism: 8, 8
- Pyruvate metabolism: 8, 8
- Alanine and Aspartate Metabolism: 8, 10
- Amino acids and related molecules: 7, 3
- Anaplerotic Reactions: 7, 9
- 4 hydroxyphenylacetate catabolism: 6, 2
- Tyrosine metabolism: 6, 5
- Lysine metabolism: 6, 4
- Fatty Acid Metabolism: 6, 6
- Glutamate metabolism: 6, 8
- Nucleotides and nucleic acids: 5, 1
- Aromatic Compounds Degradation, B Ketoadipate pathway: 5, 2
- Carbohydrates and related molecules: 5, 3
- Lipids: 5, 2
- Methylglyoxal Metabolism: 5, 9
- Valine, leucine and isoleucine degradation: 5, 2
- Sulfur metabolism: 4, 3
- NAD Metabolism: 4, 3
- Fatty Acid Degradation: 3, 4
- Vitamins and Cofactor Biosynthesis: 3, 2
- Amino Acid Metabolism: 3, 3
- Glycerolipid metabolism: 3, 4
- Starch and sucrose metabolism: 3, 3
- Nucleotides: 3, 3
- Fatty acid activation: 3, 3
- Central Metabolism: 3, 4
- Glycine, serine, alanine, and threonine metabolism: 3, 3
- Propanoate metabolism: 2, 2
- Glycine, serine and threonine metabolism: 2, 2
- Aromatic Compound degradation: 2, 0
- Other Amino Acid Metabolism: 2, 4
- Riboflavin metabolism: 2, 2
- Glyoxylate and dicarboxylate metabolism: 2, 2
- Glyoxylate Metabolism: 2, 1
- Glutathione metabolism: 2, 3
- Fructose and mannose metabolism: 2, 1
- Biomass and maintenance functions: 2, 3
- Gluconeogenesis: 2, 0
- Respiration: 2, 2
- Xylan Metabolism: 2, 2
- 1 2 Propanediol Catabolism: 1, 0
- Benzoate degradation: 1, 1
- Aminosugars metabolism: 1, 0
- IMP Biosynthesis: 1, 2
- Redox Metabolism: 1, 1
- Starch metabolism: 1, 1
- Phenylalanine, tyrosine and tryptophan biosynthesis: 1, 2
- Alternate Carbon and Nitrogen source, Amines and Polyamines Metabolism: 1, 1
- Cellulose Metabolism: 1, 0
- Pyrimidine metabolism: 1, 1
- Folate biosynthesis: 1, 1
- Tetrahydrobiopterin: 1, 1
- Energy Metabolism: 1, 0
- Photosynthesis: 1, 0
- Membrane Metabolism: 1, 0
- Glycogen Metabolism: 1, 1
- Calvin cycle/Pentose phosphate pathway: 1, 1
- Butanoate metabolism: 1, 2
- Terpenoid backbone biosynthesis: 1, 1
- Citrate cycle (TCA cycle): 1, 1
- Channel-type facilitator: 1, 5
- Laminarine Metabolism: 1, 1
- Nucleotide Metabolism: 1, 1
- Polyprenyl Metabolism: 1, 1
- Other: 1, 0
- Nitrite metabolism: 1, 1
- Photorespiration/Glyoxylate Degredation: 1, 1
- TCA cycle: 1, 2
- Homogentisate Pathway: 1, 1
- Galactose metabolism: 1, 1
- Secondary transporters: 1, 1
- Oxidoreduction of electron transfer metabolites: 1, 1
- Phosphate and sulfur: 1, 1
- Cofactor and Prosthetic Group Metabolism: 1, 2
- Tryptophan metabolism: 1, 1

Biomass reaction Biomass reaction: 0.000215957 10-Formyltetrahydrofolate + 0.497466 L-Alanine + 0.000215957 S-Adenosyl-L-methionine + 0.286451 L-Arginine + 0.233442 L-Asparagine + 0.233442 L-Aspartate + 52.4155 ATP + 0.00504062 Calcium + 0.00504062 Chloride + 0.000557809 Coenzyme A + 9.68419e-05 Co2+ + 0.129292 CTP + 0.000686609 Cu2+ + 0.0886878 L-Cysteine + 0.0253397 DATP + 0.0261638 DCTP + 0.0261638 DGTP + 0.0253397 DTTP + 0.000215957 Flavin adenine dinucleotide oxidized + 0.00650293 Fe2+ + 0.00756142 Fe3+ + 0.254849 L-Glutamine + 0.254849 L-Glutamate + 0.59329 Glycine + 0.208303 GTP + 47.0666 H2O + 0.0917461 L-Histidine + 0.281354 L-Isoleucine + 0.189029 Potassium + 0.436303 L-Leucine + 0.332324 L-Lysine + 0.148832 L-Methionine + 0.00840103 Magnesium + 0.000215957 5,10-Methylenetetrahydrofolate + 0.000669178 Mn2+ + 9.68419e-05 Menaquinol 8 + 0.00177318 Nicotinamide adenine dinucleotide + 0.000432883 Nicotinamide adenine dinucleotide phosphate + 0.179414 L-Phenylalanine + 0.214074 L-Proline + 0.000215957 Pyridoxal 5'-phosphate + 0.000215957 Riboflavin + 0.208977 L-Serine + 0.004201 Sulfate + 0.000215957 5,6,7,8-Tetrahydrofolate + 0.000215957 Thiamine diphosphate + 0.245675 L-Threonine + 0.0550478 L-Tryptophan + 0.133541 L-Tyrosine + 0.0968419 Undecaprenyl-diphospho-N-acetylmuramoyl-(N-acetylglucosamine)-L-ala-D-glu-meso-2,6-diaminopimeloyl-D-ala-D-ala + 0.139553 UTP + 0.409798 L-Valine + 0.000330231 Zinc => 52.2462 ADP + 52.2462 H+ + 52.242 Phosphate + 0.749462 Diphosphate